One subsystem of EMBL GEMs Fervidicola ferrireducens Y170, a genome-scale metabolic model of Fervidicola ferrireducens Y170: 5 reactions and 3 genes.
The model file names no subsystems; reactions are grouped by the subsystem or pathway that their identifiers have in BiGG, VMH, KEGG or MetaCyc, so a group may be only a fragment of its pathway.

1. Arabinose reductase, EC 1.1.1.2, 1.1.1.21
   L-Arabinose + H+ + NADPH <=> NADP+ + L Arabinitol  (cytosol)
   Genes: WP_066353846.1

2. Beta glucosidase  cellobiose, EC 3.2.1.21, 3.2.1.74
   H2O + Cellobiose => 2 D-Glucose  (extracellular space)
   Genes: WP_066353552.1

3. Beta glucosidase  methyl alpha D glucoside, EC 3.2.1.21
   H2O + Alpha Methyl D glucoside => D-Glucose + Methanol  (extracellular space)
   Genes: WP_066353552.1

4. Beta glucosidase, EC 3.2.1.21
   H2O + Beta Methylglucoside => D-Glucose + Methanol  (extracellular space)
   Genes: WP_066353552.1

5. Salicin 6 phosphate glucohydrolase, EC 3.2.1.86
   H2O + Salicin 6-phosphate => D-Glucose 6-phosphate + 2 Hydroxymethyl phenol  (cytosol)
   Genes: WP_066351630.1

Genes: WP_066353846.1, WP_066353552.1, WP_066351630.1

Subsystem: Carbohydrates and related molecules